Lipoic acid metabolism - Desulfobacula toluolica
KEGG pathway dto00785
Organism: Desulfobacula toluolica (Prokaryotes > Bacteria > Thermodesulfobacteriota > Desulfobacula)
Derived from the reference map by orthology, which does not show that the pathway is active here.
Class: Metabolism > Metabolism of cofactors and vitamins

[Lipoic acid biosynthesis, plants and bacteria, octanoyl-ACP => dihydrolipoyl-E2/H (module M00881, complete in this genome)]
1) Octanoyl-[acp] => [Lipoyl-carrier protein E2]-N6-octanoyl-L-lysine. Octanoyl-[acp] + Lipoyl-carrier protein E2 <=> [Lipoyl-carrier protein E2]-N6-octanoyl-L-lysine + Acyl-carrier protein (R12427, EC 2.3.1.181). Catalysed by lipoyl(octanoyl) transferase: lipB (TOL2_C20980).
2) [Lipoyl-carrier protein E2]-N6-octanoyl-L-lysine => Enzyme N6-(dihydrolipoyl)lysine. [Lipoyl-carrier protein E2]-N6-octanoyl-L-lysine + [Fe-S] cluster scaffold protein carrying a [4Fe-4S]2+ cluster + 2 S-Adenosyl-L-methionine + 2 Reduced [2Fe-2S] ferredoxin + 8 H+ <=> Enzyme N6-(dihydrolipoyl)lysine + [Fe-S] cluster scaffold protein + 2 Hydrogen sulfide + 4 Fe2+ + 2 L-Methionine + 2 5'-Deoxyadenosine + 2 Oxidized [2Fe-2S] ferredoxin (R12423, EC 2.8.1.8). Catalysed by lipoyl synthase: lipA (TOL2_C20990).
3) From the substrate of step 1: Octanoyl-[acp] => [Glycine cleavage system H]-N6-octanoyl-L-lysine. Octanoyl-[acp] + Glycine cleavage system H <=> [Glycine cleavage system H]-N6-octanoyl-L-lysine + Acyl-carrier protein (R12428, EC 2.3.1.181). Catalysed by lipoyl(octanoyl) transferase: lipB.
4) [Glycine cleavage system H]-N6-octanoyl-L-lysine => Dihydrolipoylprotein. [Glycine cleavage system H]-N6-octanoyl-L-lysine + [Fe-S] cluster scaffold protein carrying a [4Fe-4S]2+ cluster + 2 S-Adenosyl-L-methionine + 2 Reduced [2Fe-2S] ferredoxin + 8 H+ <=> Dihydrolipoylprotein + [Fe-S] cluster scaffold protein + 2 Hydrogen sulfide + 4 Fe2+ + 2 L-Methionine + 2 5'-Deoxyadenosine + 2 Oxidized [2Fe-2S] ferredoxin (R12424, EC 2.8.1.8). Catalysed by lipoyl synthase: lipA.

[Glycine cleavage system (module M00621, complete in this genome)]
1) Glycine + Lipoylprotein <=> [Protein]-S8-aminomethyldihydrolipoyllysine + CO2 (R03425, EC 1.4.4.2). Catalysed by glycine cleavage system P protein (glycine dehydrogenase) subunit 1: gcvPA (TOL2_C20960); glycine cleavage system P protein (glycine dehydrogenase) subunit 2: gcvPB (TOL2_C20970).
2) [Protein]-S8-aminomethyldihydrolipoyllysine + Tetrahydrofolate <=> Dihydrolipoylprotein + 5,10-Methylenetetrahydrofolate + Ammonia (R04125, EC 2.1.2.10). Catalysed by glycine cleavage system T protein (aminomethyltransferase): TOL2_C39830.
3) Dihydrolipoylprotein <=> Lipoylprotein. Dihydrolipoylprotein + NAD+ <=> Lipoylprotein + NADH + H+ (R03815, EC 1.8.1.4). Catalysed by dihydrolipoyl dehydrogenase: lpdA (TOL2_C21000).
4) From the substrate of step 2: Glycine + Tetrahydrofolate => Ammonia + 5,10-Methylenetetrahydrofolate. Glycine + Tetrahydrofolate + NAD+ <=> 5,10-Methylenetetrahydrofolate + Ammonia + CO2 + NADH + H+ (R01221, EC 1.4.1.27). Catalysed by glycine cleavage system P protein (glycine dehydrogenase) subunit 1: gcvPA; glycine cleavage system P protein (glycine dehydrogenase) subunit 2: gcvPB; dihydrolipoyl dehydrogenase: lpdA; glycine cleavage system T protein (aminomethyltransferase): TOL2_C39830; glycine cleavage system H protein: gcvH (TOL2_C20950).

[Further reactions]
Enzyme N6-(dihydrolipoyl)lysine <=> Enzyme N6-(lipoyl)lysine. Enzyme N6-(dihydrolipoyl)lysine + NAD+ <=> Enzyme N6-(lipoyl)lysine + NADH + H+ (R07618, EC 1.8.1.4). Catalysed by dihydrolipoyl dehydrogenase: lpdA.

[Modules complete in this genome]
Glycine cleavage system (M00621)
Pyruvate oxidation, pyruvate => acetyl-CoA (M00307)
Lipoic acid biosynthesis, plants and bacteria, octanoyl-ACP => dihydrolipoyl-E2/H (M00881)
